# L484_006841 targets

Organism: Morus notabilis
Source: PlantRegMap
Method: promoter scan with the factor's binding motif, no further support

Genes with the motif in their promoter (166):
Aquaporin L484_000192 L484_000201 L484_000335 L484_001137 L484_001141 L484_001322 L484_001356 L484_001363 L484_001409 L484_001583 L484_001601 L484_001730 L484_001905 L484_001908 L484_002335 L484_002564 L484_002595 L484_002983 L484_003239 L484_003494 L484_003537 L484_003575 L484_003596 L484_003599
L484_004034 L484_004321 L484_004469 L484_004527 L484_004765 L484_004859 L484_004860 L484_005031 L484_005049 L484_005070 L484_005297 L484_005352 L484_005359 L484_005448 L484_005488 L484_005592 L484_005849 L484_006293 L484_006301 L484_006337 L484_006623 L484_007099 L484_007177 L484_007181 L484_007206
L484_007497 L484_007876 L484_008247 L484_008396 L484_008454 L484_008589 L484_008742 L484_009002 L484_009442 L484_009847 L484_009913 L484_010081 L484_010128 L484_010507 L484_010687 L484_012241 L484_012313 L484_012349 L484_012355 L484_012393 L484_012611 L484_012897 L484_013155 L484_013204 L484_013351
L484_013481 L484_013846 L484_013924 L484_014037 L484_014038 L484_014152 L484_014298 L484_014358 L484_014396 L484_014628 L484_015724 L484_015897 L484_016311 L484_016531 L484_016809 L484_017227 L484_017234 L484_017235 L484_017241 L484_017471 L484_017552 L484_017689 L484_017691 L484_017793 L484_018367
L484_018378 L484_018382 L484_018658 L484_019012 L484_019016 L484_019399 L484_019500 L484_019861 L484_019947 L484_020155 L484_020963 L484_021010 L484_021086 L484_021193 L484_021257 L484_021551 L484_021778 L484_021866 L484_021961 L484_021962 L484_021982 L484_022007 L484_022157 L484_022159 L484_022170
L484_022234 L484_022318 L484_022523 L484_022600 L484_022713 L484_023177 L484_023280 L484_023348 L484_023381 L484_023478 L484_023503 L484_023546 L484_023675 L484_023677 L484_023787 L484_023994 L484_023995 L484_024227 L484_024623 L484_024660 L484_024777 L484_024904 L484_024951 L484_024994 L484_025248
L484_025256 L484_025614 L484_025846 L484_026114 L484_026181 L484_026339 L484_026514 L484_026619 L484_026777 L484_026973 L484_026988 L484_027100 L484_027143 L484_027608 L484_027609 L484_027995
